# Amino acid metabolism > biosynthesis > glutamate family > glutamate-derived amino acids > gamma-aminobutyrate (GABA)

Organism: Tripterygium wilfordii
Source: MapMan bin assignment (PLAZA 5.0)

Amino acid metabolism > biosynthesis > glutamate family > glutamate-derived amino acids > gamma-aminobutyrate (GABA) > glutamate decarboxylase (3):
TWI53G1263, TWI74G1666, TWI81G0577

Identifier: 4.1.1.1.3
Parent bin: Amino acid metabolism > biosynthesis > glutamate family > glutamate-derived amino acids
Child terms with annotated genes: Amino acid metabolism > biosynthesis > glutamate family > glutamate-derived amino acids > gamma-aminobutyrate (GABA) > glutamate decarboxylase (3)
